MapMan bin: Protein modification > cysteine disulfide formation > chloroplast > protein disulfide isomerase (SCO2/CYO1)
Species: Ananas comosus
Database: MapMan bin assignment (PLAZA 5.0)
Identifier: 18.12.2.3
Parent bin: Protein modification > cysteine disulfide formation > chloroplast

Genes assigned to this bin (1):
- LOC109706448 (protein disulfide-isomerase SCO2)
